A KEGG organism pathway
Organism: Xenorhabdus stockiae (Prokaryotes > Bacteria > Enterobacteria > Xenorhabdus)
The steps and any description are KEGG's general ones. This genome's genes are matched to them by orthology.
Only part of this genome's gene assignments is listed here.

Reaction sequence 1
Step 1: Starch => D-Glucose 1-phosphate. Starch + Orthophosphate <=> Amylose + D-Glucose 1-phosphate (R02111, EC 2.4.1.1). Catalysed by glycogen phosphorylase: malP (AB0856_000376); 4-alpha-glucanotransferase: malQ (AB0856_000375).
Step 2: D-Glucose 1-phosphate <=> D-Glucose 6-phosphate (R08639, EC 5.4.2.2). Catalysed by phosphoglucomutase: pgm (AB0856_002881).

Further reactions
* D-Glucose 1-phosphate => UDP-glucose. UTP + D-Glucose 1-phosphate <=> Diphosphate + UDP-glucose (R00289, EC 2.7.7.9). Catalysed by UTP--glucose-1-phosphate uridylyltransferase: galU (AB0856_002211).
* D-Glucose 6-phosphate <=> D-Fructose 6-phosphate (R00771, EC 5.3.1.9). Catalysed by glucose-6-phosphate isomerase: pgi (AB0856_000791).
* alpha,alpha-Trehalose => alpha,alpha'-Trehalose 6-phosphate. alpha,alpha-Trehalose + Protein N(pi)-phospho-L-histidine <=> alpha,alpha'-Trehalose 6-phosphate + Protein histidine (R02780, EC 2.7.1.201). Catalysed by sugar PTS system EIIA component: crr (AB0856_001245); trehalose PTS system EIIBC or EIIBCA component: treB (AB0856_000123).
* Maltose => Maltose 6'-phosphate. Protein N(pi)-phospho-L-histidine + Maltose <=> Protein histidine + Maltose 6'-phosphate (R04111, EC 2.7.1.208). Catalysed by sugar PTS system EIIA component: crr.
* Maltose => D-Glucose + Amylose. Amylose + n D-Glucose <=> n Maltose (R05196, EC 2.4.1.25). Catalysed by 4-alpha-glucanotransferase: malQ.
* D-Fructose => D-Fructose 6-phosphate. ATP + D-Fructose <=> ADP + D-Fructose 6-phosphate (R00760, EC 2.7.1.4). Catalysed by fructokinase: mak (AB0856_000694).

Name of this pathway: Starch and sucrose metabolism - Xenorhabdus stockiae
KEGG pathway xsk00500
Class: Metabolism > Carbohydrate metabolism
